MERGEMODELS (hanpo-GEM): Inositol phosphate metabolism (part 2 of 2)
Organism: Ogataea polymorpha
182 reactions and 15 genes.

100. PI 4-P phosphatase (1-16:1, 2-18:1), ER membrane, EC 3.1.3.-
   H2O + 1-phosphatidyl-1D-myo-inositol 4-phosphate (1-16:1, 2-18:1) -> phosphate + 1-phosphatidyl-1D-myo-inositol (1-16:1, 2-18:1)  (endoplasmic reticulum membrane)
   Genes: Hanpo2_82309
   Note: Included by getModelFromHomology

101. PI 4-P phosphatase (1-18:0, 2-18:1), ER membrane, EC 3.1.3.-
   H2O + 1-phosphatidyl-1D-myo-inositol 4-phosphate (1-18:0, 2-18:1) -> phosphate + 1-phosphatidyl-1D-myo-inositol (1-18:0, 2-18:1)  (endoplasmic reticulum membrane)
   Genes: Hanpo2_82309
   Note: Included by getModelFromHomology

102. PI 4-P phosphatase (1-18:1, 2-18:1), ER membrane, EC 3.1.3.-
   H2O + 1-phosphatidyl-1D-myo-inositol 4-phosphate (1-18:1, 2-18:1) -> phosphate + 1-phosphatidyl-1D-myo-inositol (1-18:1, 2-18:1)  (endoplasmic reticulum membrane)
   Genes: Hanpo2_82309
   Note: Included by getModelFromHomology

103. PI 3,5-P2 phosphatase (1-16:0, 2-16:1), cell envelope, EC 3.1.3.-, 3.1.3.36
   H2O + 1-phosphatidyl-1D-myo-inositol 3,5-bisphosphate (1-16:0, 2-16:1) -> 1-phosphatidyl-1D-myo-inositol 3-phosphate (1-16:0, 2-16:1) + phosphate  (cell envelope)
   Genes: Hanpo2_17384 or Hanpo2_92152 or Hanpo2_17384 or Hanpo2_92152
   Note: Included by getModelFromHomology

104. PI 3-P phosphatase (1-16:0, 2-16:1), cell envelope, EC 3.1.3.-, 3.1.3.36
   H2O + 1-phosphatidyl-1D-myo-inositol 3-phosphate (1-16:0, 2-16:1) -> 1-phosphatidyl-1D-myo-inositol (1-16:0, 2-16:1) + phosphate  (cell envelope)
   Genes: Hanpo2_17384 or Hanpo2_92152 or Hanpo2_17384 or Hanpo2_92152
   Note: Included by getModelFromHomology

105. phosphatidylinositol 4-kinase (1-16:0, 2-16:1), cell envelope, EC 2.7.1.67
   ATP + 1-phosphatidyl-1D-myo-inositol (1-16:0, 2-16:1) -> H+ + ADP + 1-phosphatidyl-1D-myo-inositol 4-phosphate (1-16:0, 2-16:1)  (cell envelope)
   Genes: Hanpo2_13110 or Hanpo2_15090 or Hanpo2_17481
   Note: Included by getModelFromHomology

106. PI 4-P 5-kinase (1-16:0, 2-16:1), cell envelope, EC 2.7.1.68
   ATP + 1-phosphatidyl-1D-myo-inositol 4-phosphate (1-16:0, 2-16:1) -> H+ + ADP + 1-phosphatidyl-1D-myo-inositol 4,5-bisphosphate (1-16:0, 2-16:1)  (cell envelope)
   Genes: Hanpo2_45305
   Note: Included by getModelFromHomology

107. PI 4,5-P2 phosphatase (1-16:0, 2-16:1), cell envelope, EC 3.1.3.-, 3.1.3.36
   1-phosphatidyl-1D-myo-inositol 4,5-bisphosphate (1-16:0, 2-16:1) + H2O -> 1-phosphatidyl-1D-myo-inositol 4-phosphate (1-16:0, 2-16:1) + phosphate  (cell envelope)
   Genes: Hanpo2_17384 or Hanpo2_17384 or Hanpo2_92152 or Hanpo2_17384 or Hanpo2_92152
   Note: Included by getModelFromHomology

108. PI 4-P phosphatase (1-16:0, 2-16:1), cell envelope, EC 3.1.3.-, 3.1.3.36
   1-phosphatidyl-1D-myo-inositol 4-phosphate (1-16:0, 2-16:1) + H2O -> 1-phosphatidyl-1D-myo-inositol (1-16:0, 2-16:1) + phosphate  (cell envelope)
   Genes: Hanpo2_17384 or Hanpo2_92152 or Hanpo2_17384 or Hanpo2_92152
   Note: Included by getModelFromHomology

109. PI 3,5-P2 phosphatase (1-16:1, 2-16:1), cell envelope, EC 3.1.3.-, 3.1.3.36
   H2O + 1-phosphatidyl-1D-myo-inositol 3,5-bisphosphate (1-16:1, 2-16:1) -> phosphate + 1-phosphatidyl-1D-myo-inositol 3-phosphate (1-16:1, 2-16:1)  (cell envelope)
   Genes: Hanpo2_17384 or Hanpo2_92152 or Hanpo2_17384 or Hanpo2_92152
   Note: Included by getModelFromHomology

110. PI 3-P phosphatase (1-16:1, 2-16:1), cell envelope, EC 3.1.3.-, 3.1.3.36
   H2O + 1-phosphatidyl-1D-myo-inositol 3-phosphate (1-16:1, 2-16:1) -> 1-phosphatidyl-1D-myo-inositol (1-16:1, 2-16:1) + phosphate  (cell envelope)
   Genes: Hanpo2_17384 or Hanpo2_92152 or Hanpo2_17384 or Hanpo2_92152
   Note: Included by getModelFromHomology

111. phosphatidylinositol 4-kinase (1-16:1, 2-16:1), cell envelope, EC 2.7.1.67
   ATP + 1-phosphatidyl-1D-myo-inositol (1-16:1, 2-16:1) -> H+ + ADP + 1-phosphatidyl-1D-myo-inositol 4-phosphate (1-16:1, 2-16:1)  (cell envelope)
   Genes: Hanpo2_13110 or Hanpo2_15090 or Hanpo2_17481
   Note: Included by getModelFromHomology

112. PI 4-P 5-kinase (1-16:1, 2-16:1), cell envelope, EC 2.7.1.68
   ATP + 1-phosphatidyl-1D-myo-inositol 4-phosphate (1-16:1, 2-16:1) -> H+ + ADP + 1-phosphatidyl-1D-myo-inositol 4,5-bisphosphate (1-16:1, 2-16:1)  (cell envelope)
   Genes: Hanpo2_45305
   Note: Included by getModelFromHomology

113. PI 4,5-P2 phosphatase (1-16:1, 2-16:1), cell envelope, EC 3.1.3.-, 3.1.3.36
   1-phosphatidyl-1D-myo-inositol 4,5-bisphosphate (1-16:1, 2-16:1) + H2O -> 1-phosphatidyl-1D-myo-inositol 4-phosphate (1-16:1, 2-16:1) + phosphate  (cell envelope)
   Genes: Hanpo2_17384 or Hanpo2_17384 or Hanpo2_92152 or Hanpo2_17384 or Hanpo2_92152
   Note: Included by getModelFromHomology

114. PI 4-P phosphatase (1-16:1, 2-16:1), cell envelope, EC 3.1.3.-, 3.1.3.36
   1-phosphatidyl-1D-myo-inositol 4-phosphate (1-16:1, 2-16:1) + H2O -> 1-phosphatidyl-1D-myo-inositol (1-16:1, 2-16:1) + phosphate  (cell envelope)
   Genes: Hanpo2_17384 or Hanpo2_92152 or Hanpo2_17384 or Hanpo2_92152
   Note: Included by getModelFromHomology

115. PI 3,5-P2 phosphatase (1-18:0, 2-16:1), cell envelope, EC 3.1.3.-, 3.1.3.36
   H2O + 1-phosphatidyl-1D-myo-inositol 3,5-bisphosphate (1-18:0, 2-16:1) -> phosphate + 1-phosphatidyl-1D-myo-inositol 3-phosphate (1-18:0, 2-16:1)  (cell envelope)
   Genes: Hanpo2_17384 or Hanpo2_92152 or Hanpo2_17384 or Hanpo2_92152
   Note: Included by getModelFromHomology

116. PI 3-P phosphatase (1-18:0, 2-16:1), cell envelope, EC 3.1.3.-, 3.1.3.36
   H2O + 1-phosphatidyl-1D-myo-inositol 3-phosphate (1-18:0, 2-16:1) -> 1-phosphatidyl-1D-myo-inositol (1-18:0, 2-16:1) + phosphate  (cell envelope)
   Genes: Hanpo2_17384 or Hanpo2_92152 or Hanpo2_17384 or Hanpo2_92152
   Note: Included by getModelFromHomology

117. phosphatidylinositol 4-kinase (1-18:0, 2-16:1), cell envelope, EC 2.7.1.67
   ATP + 1-phosphatidyl-1D-myo-inositol (1-18:0, 2-16:1) -> H+ + ADP + 1-phosphatidyl-1D-myo-inositol 4-phosphate (1-18:0, 2-16:1)  (cell envelope)
   Genes: Hanpo2_13110 or Hanpo2_15090 or Hanpo2_17481
   Note: Included by getModelFromHomology

118. PI 4-P 5-kinase (1-18:0, 2-16:1), cell envelope, EC 2.7.1.68
   ATP + 1-phosphatidyl-1D-myo-inositol 4-phosphate (1-18:0, 2-16:1) -> H+ + ADP + 1-phosphatidyl-1D-myo-inositol 4,5-bisphosphate (1-18:0, 2-16:1)  (cell envelope)
   Genes: Hanpo2_45305
   Note: Included by getModelFromHomology

119. PI 4,5-P2 phosphatase (1-18:0, 2-16:1), cell envelope, EC 3.1.3.-, 3.1.3.36
   1-phosphatidyl-1D-myo-inositol 4,5-bisphosphate (1-18:0, 2-16:1) + H2O -> 1-phosphatidyl-1D-myo-inositol 4-phosphate (1-18:0, 2-16:1) + phosphate  (cell envelope)
   Genes: Hanpo2_17384 or Hanpo2_17384 or Hanpo2_92152 or Hanpo2_17384 or Hanpo2_92152
   Note: Included by getModelFromHomology

120. PI 4-P phosphatase (1-18:0, 2-16:1), cell envelope, EC 3.1.3.-, 3.1.3.36
   1-phosphatidyl-1D-myo-inositol 4-phosphate (1-18:0, 2-16:1) + H2O -> 1-phosphatidyl-1D-myo-inositol (1-18:0, 2-16:1) + phosphate  (cell envelope)
   Genes: Hanpo2_17384 or Hanpo2_92152 or Hanpo2_17384 or Hanpo2_92152
   Note: Included by getModelFromHomology

121. PI 3,5-P2 phosphatase (1-18:1, 2-16:1), cell envelope, EC 3.1.3.-, 3.1.3.36
   H2O + 1-phosphatidyl-1D-myo-inositol 3,5-bisphosphate (1-18:1, 2-16:1) -> phosphate + 1-phosphatidyl-1D-myo-inositol 3-phosphate (1-18:1, 2-16:1)  (cell envelope)
   Genes: Hanpo2_17384 or Hanpo2_92152 or Hanpo2_17384 or Hanpo2_92152
   Note: Included by getModelFromHomology

122. PI 3-P phosphatase (1-18:1, 2-16:1), cell envelope, EC 3.1.3.-, 3.1.3.36
   H2O + 1-phosphatidyl-1D-myo-inositol 3-phosphate (1-18:1, 2-16:1) -> 1-phosphatidyl-1D-myo-inositol (1-18:1, 2-16:1) + phosphate  (cell envelope)
   Genes: Hanpo2_17384 or Hanpo2_92152 or Hanpo2_17384 or Hanpo2_92152
   Note: Included by getModelFromHomology

123. phosphatidylinositol 4-kinase (1-18:1, 2-16:1), cell envelope, EC 2.7.1.67
   ATP + 1-phosphatidyl-1D-myo-inositol (1-18:1, 2-16:1) -> H+ + ADP + 1-phosphatidyl-1D-myo-inositol 4-phosphate (1-18:1, 2-16:1)  (cell envelope)
   Genes: Hanpo2_13110 or Hanpo2_15090 or Hanpo2_17481
   Note: Included by getModelFromHomology

124. PI 4-P 5-kinase (1-18:1, 2-16:1), cell envelope, EC 2.7.1.68
   ATP + 1-phosphatidyl-1D-myo-inositol 4-phosphate (1-18:1, 2-16:1) -> H+ + ADP + 1-phosphatidyl-1D-myo-inositol 4,5-bisphosphate (1-18:1, 2-16:1)  (cell envelope)
   Genes: Hanpo2_45305
   Note: Included by getModelFromHomology

125. PI 4,5-P2 phosphatase (1-18:1, 2-16:1), cell envelope, EC 3.1.3.-, 3.1.3.36
   1-phosphatidyl-1D-myo-inositol 4,5-bisphosphate (1-18:1, 2-16:1) + H2O -> 1-phosphatidyl-1D-myo-inositol 4-phosphate (1-18:1, 2-16:1) + phosphate  (cell envelope)
   Genes: Hanpo2_17384 or Hanpo2_17384 or Hanpo2_92152 or Hanpo2_17384 or Hanpo2_92152
   Note: Included by getModelFromHomology

126. PI 4-P phosphatase (1-18:1, 2-16:1), cell envelope, EC 3.1.3.-, 3.1.3.36
   1-phosphatidyl-1D-myo-inositol 4-phosphate (1-18:1, 2-16:1) + H2O -> 1-phosphatidyl-1D-myo-inositol (1-18:1, 2-16:1) + phosphate  (cell envelope)
   Genes: Hanpo2_17384 or Hanpo2_92152 or Hanpo2_17384 or Hanpo2_92152
   Note: Included by getModelFromHomology

127. PI 3,5-P2 phosphatase (1-16:0, 2-18:1), cell envelope, EC 3.1.3.-, 3.1.3.36
   H2O + 1-phosphatidyl-1D-myo-inositol 3,5-bisphosphate (1-16:0, 2-18:1) -> phosphate + 1-phosphatidyl-1D-myo-inositol 3-phosphate (1-16:0, 2-18:1)  (cell envelope)
   Genes: Hanpo2_17384 or Hanpo2_92152 or Hanpo2_17384 or Hanpo2_92152
   Note: Included by getModelFromHomology

128. PI 3-P phosphatase (1-16:0, 2-18:1), cell envelope, EC 3.1.3.-, 3.1.3.36
   H2O + 1-phosphatidyl-1D-myo-inositol 3-phosphate (1-16:0, 2-18:1) -> 1-phosphatidyl-1D-myo-inositol (1-16:0, 2-18:1) + phosphate  (cell envelope)
   Genes: Hanpo2_17384 or Hanpo2_92152 or Hanpo2_17384 or Hanpo2_92152
   Note: Included by getModelFromHomology

129. phosphatidylinositol 4-kinase (1-16:0, 2-18:1), cell envelope, EC 2.7.1.67
   ATP + 1-phosphatidyl-1D-myo-inositol (1-16:0, 2-18:1) -> H+ + ADP + 1-phosphatidyl-1D-myo-inositol 4-phosphate (1-16:0, 2-18:1)  (cell envelope)
   Genes: Hanpo2_13110 or Hanpo2_15090 or Hanpo2_17481
   Note: Included by getModelFromHomology

130. PI 4-P 5-kinase (1-16:0, 2-18:1), cell envelope, EC 2.7.1.68
   ATP + 1-phosphatidyl-1D-myo-inositol 4-phosphate (1-16:0, 2-18:1) -> H+ + ADP + 1-phosphatidyl-1D-myo-inositol 4,5-bisphosphate (1-16:0, 2-18:1)  (cell envelope)
   Genes: Hanpo2_45305
   Note: Included by getModelFromHomology

131. PI 4,5-P2 phosphatase (1-16:0, 2-18:1), cell envelope, EC 3.1.3.-, 3.1.3.36
   1-phosphatidyl-1D-myo-inositol 4,5-bisphosphate (1-16:0, 2-18:1) + H2O -> 1-phosphatidyl-1D-myo-inositol 4-phosphate (1-16:0, 2-18:1) + phosphate  (cell envelope)
   Genes: Hanpo2_17384 or Hanpo2_17384 or Hanpo2_92152 or Hanpo2_17384 or Hanpo2_92152
   Note: Included by getModelFromHomology

132. PI 4-P phosphatase (1-16:0, 2-18:1), cell envelope, EC 3.1.3.-, 3.1.3.36
   1-phosphatidyl-1D-myo-inositol 4-phosphate (1-16:0, 2-18:1) + H2O -> 1-phosphatidyl-1D-myo-inositol (1-16:0, 2-18:1) + phosphate  (cell envelope)
   Genes: Hanpo2_17384 or Hanpo2_92152 or Hanpo2_17384 or Hanpo2_92152
   Note: Included by getModelFromHomology

133. PI 3,5-P2 phosphatase (1-16:1, 2-18:1), cell envelope, EC 3.1.3.-, 3.1.3.36
   H2O + 1-phosphatidyl-1D-myo-inositol 3,5-bisphosphate (1-16:1, 2-18:1) -> phosphate + 1-phosphatidyl-1D-myo-inositol 3-phosphate (1-16:1, 2-18:1)  (cell envelope)
   Genes: Hanpo2_17384 or Hanpo2_92152 or Hanpo2_17384 or Hanpo2_92152
   Note: Included by getModelFromHomology

134. PI 3-P phosphatase (1-16:1, 2-18:1), cell envelope, EC 3.1.3.-, 3.1.3.36
   H2O + 1-phosphatidyl-1D-myo-inositol 3-phosphate (1-16:1, 2-18:1) -> 1-phosphatidyl-1D-myo-inositol (1-16:1, 2-18:1) + phosphate  (cell envelope)
   Genes: Hanpo2_17384 or Hanpo2_92152 or Hanpo2_17384 or Hanpo2_92152
   Note: Included by getModelFromHomology

135. phosphatidylinositol 4-kinase (1-16:1, 2-18:1), cell envelope, EC 2.7.1.67
   ATP + 1-phosphatidyl-1D-myo-inositol (1-16:1, 2-18:1) -> H+ + ADP + 1-phosphatidyl-1D-myo-inositol 4-phosphate (1-16:1, 2-18:1)  (cell envelope)
   Genes: Hanpo2_13110 or Hanpo2_15090 or Hanpo2_17481
   Note: Included by getModelFromHomology

136. PI 4-P 5-kinase (1-16:1, 2-18:1), cell envelope, EC 2.7.1.68
   ATP + 1-phosphatidyl-1D-myo-inositol 4-phosphate (1-16:1, 2-18:1) -> H+ + ADP + 1-phosphatidyl-1D-myo-inositol 4,5-bisphosphate (1-16:1, 2-18:1)  (cell envelope)
   Genes: Hanpo2_45305
   Note: Included by getModelFromHomology

137. PI 4,5-P2 phosphatase (1-16:1, 2-18:1), cell envelope, EC 3.1.3.-, 3.1.3.36
   1-phosphatidyl-1D-myo-inositol 4,5-bisphosphate (1-16:1, 2-18:1) + H2O -> 1-phosphatidyl-1D-myo-inositol 4-phosphate (1-16:1, 2-18:1) + phosphate  (cell envelope)
   Genes: Hanpo2_17384 or Hanpo2_17384 or Hanpo2_92152 or Hanpo2_17384 or Hanpo2_92152
   Note: Included by getModelFromHomology

138. PI 4-P phosphatase (1-16:1, 2-18:1), cell envelope, EC 3.1.3.-, 3.1.3.36
   1-phosphatidyl-1D-myo-inositol 4-phosphate (1-16:1, 2-18:1) + H2O -> 1-phosphatidyl-1D-myo-inositol (1-16:1, 2-18:1) + phosphate  (cell envelope)
   Genes: Hanpo2_17384 or Hanpo2_92152 or Hanpo2_17384 or Hanpo2_92152
   Note: Included by getModelFromHomology

139. PI 3,5-P2 phosphatase (1-18:0, 2-18:1), cell envelope, EC 3.1.3.-, 3.1.3.36
   H2O + 1-phosphatidyl-1D-myo-inositol 3,5-bisphosphate (1-18:0, 2-18:1) -> phosphate + 1-phosphatidyl-1D-myo-inositol 3-phosphate (1-18:0, 2-18:1)  (cell envelope)
   Genes: Hanpo2_17384 or Hanpo2_92152 or Hanpo2_17384 or Hanpo2_92152
   Note: Included by getModelFromHomology

140. PI 3-P phosphatase (1-18:0, 2-18:1), cell envelope, EC 3.1.3.-, 3.1.3.36
   H2O + 1-phosphatidyl-1D-myo-inositol 3-phosphate (1-18:0, 2-18:1) -> 1-phosphatidyl-1D-myo-inositol (1-18:0, 2-18:1) + phosphate  (cell envelope)
   Genes: Hanpo2_17384 or Hanpo2_92152 or Hanpo2_17384 or Hanpo2_92152
   Note: Included by getModelFromHomology

141. phosphatidylinositol 4-kinase (1-18:0, 2-18:1), cell envelope, EC 2.7.1.67
   ATP + 1-phosphatidyl-1D-myo-inositol (1-18:0, 2-18:1) -> H+ + ADP + 1-phosphatidyl-1D-myo-inositol 4-phosphate (1-18:0, 2-18:1)  (cell envelope)
   Genes: Hanpo2_13110 or Hanpo2_15090 or Hanpo2_17481
   Note: Included by getModelFromHomology

142. PI 4-P 5-kinase (1-18:0, 2-18:1), cell envelope, EC 2.7.1.68
   ATP + 1-phosphatidyl-1D-myo-inositol 4-phosphate (1-18:0, 2-18:1) -> H+ + ADP + 1-phosphatidyl-1D-myo-inositol 4,5-bisphosphate (1-18:0, 2-18:1)  (cell envelope)
   Genes: Hanpo2_45305
   Note: Included by getModelFromHomology

143. PI 4,5-P2 phosphatase (1-18:0, 2-18:1), cell envelope, EC 3.1.3.-, 3.1.3.36
   1-phosphatidyl-1D-myo-inositol 4,5-bisphosphate (1-18:0, 2-18:1) + H2O -> 1-phosphatidyl-1D-myo-inositol 4-phosphate (1-18:0, 2-18:1) + phosphate  (cell envelope)
   Genes: Hanpo2_17384 or Hanpo2_17384 or Hanpo2_92152 or Hanpo2_17384 or Hanpo2_92152
   Note: Included by getModelFromHomology

144. PI 4-P phosphatase (1-18:0, 2-18:1), cell envelope, EC 3.1.3.-, 3.1.3.36
   1-phosphatidyl-1D-myo-inositol 4-phosphate (1-18:0, 2-18:1) + H2O -> 1-phosphatidyl-1D-myo-inositol (1-18:0, 2-18:1) + phosphate  (cell envelope)
   Genes: Hanpo2_17384 or Hanpo2_92152 or Hanpo2_17384 or Hanpo2_92152
   Note: Included by getModelFromHomology

145. PI 3,5-P2 phosphatase (1-18:1, 2-18:1), cell envelope, EC 3.1.3.-, 3.1.3.36
   H2O + 1-phosphatidyl-1D-myo-inositol 3,5-bisphosphate (1-18:1, 2-18:1) -> phosphate + 1-phosphatidyl-1D-myo-inositol 3-phosphate (1-18:1, 2-18:1)  (cell envelope)
   Genes: Hanpo2_17384 or Hanpo2_92152 or Hanpo2_17384 or Hanpo2_92152
   Note: Included by getModelFromHomology

146. PI 3-P phosphatase (1-18:1, 2-18:1), cell envelope, EC 3.1.3.-, 3.1.3.36
   H2O + 1-phosphatidyl-1D-myo-inositol 3-phosphate (1-18:1, 2-18:1) -> 1-phosphatidyl-1D-myo-inositol (1-18:1, 2-18:1) + phosphate  (cell envelope)
   Genes: Hanpo2_17384 or Hanpo2_92152 or Hanpo2_17384 or Hanpo2_92152
   Note: Included by getModelFromHomology

147. phosphatidylinositol 4-kinase (1-18:1, 2-18:1), cell envelope, EC 2.7.1.67
   ATP + 1-phosphatidyl-1D-myo-inositol (1-18:1, 2-18:1) -> H+ + ADP + 1-phosphatidyl-1D-myo-inositol 4-phosphate (1-18:1, 2-18:1)  (cell envelope)
   Genes: Hanpo2_13110 or Hanpo2_15090 or Hanpo2_17481
   Note: Included by getModelFromHomology

148. PI 4-P 5-kinase (1-18:1, 2-18:1), cell envelope, EC 2.7.1.68
   ATP + 1-phosphatidyl-1D-myo-inositol 4-phosphate (1-18:1, 2-18:1) -> H+ + ADP + 1-phosphatidyl-1D-myo-inositol 4,5-bisphosphate (1-18:1, 2-18:1)  (cell envelope)
   Genes: Hanpo2_45305
   Note: Included by getModelFromHomology

149. PI 4,5-P2 phosphatase (1-18:1, 2-18:1), cell envelope, EC 3.1.3.-, 3.1.3.36
   1-phosphatidyl-1D-myo-inositol 4,5-bisphosphate (1-18:1, 2-18:1) + H2O -> 1-phosphatidyl-1D-myo-inositol 4-phosphate (1-18:1, 2-18:1) + phosphate  (cell envelope)
   Genes: Hanpo2_17384 or Hanpo2_17384 or Hanpo2_92152 or Hanpo2_17384 or Hanpo2_92152
   Note: Included by getModelFromHomology

150. PI 4-P phosphatase (1-18:1, 2-18:1), cell envelope, EC 3.1.3.-, 3.1.3.36
   1-phosphatidyl-1D-myo-inositol 4-phosphate (1-18:1, 2-18:1) + H2O -> 1-phosphatidyl-1D-myo-inositol (1-18:1, 2-18:1) + phosphate  (cell envelope)
   Genes: Hanpo2_17384 or Hanpo2_92152 or Hanpo2_17384 or Hanpo2_92152
   Note: Included by getModelFromHomology

151. PI 3,5-P2 phosphatase (1-16:0, 2-16:1), cytoplasm, EC 3.1.3.-, 3.1.3.36
   H2O + 1-phosphatidyl-1D-myo-inositol 3,5-bisphosphate (1-16:0, 2-16:1) -> phosphate + 1-phosphatidyl-1D-myo-inositol 3-phosphate (1-16:0, 2-16:1)  (cytoplasm)
   Genes: Hanpo2_17384 or Hanpo2_92152 or Hanpo2_17384 or Hanpo2_92152
   Note: Included by getModelFromHomology

152. PI 3-P phosphatase (1-16:0, 2-16:1), cytoplasm, EC 3.1.3.-, 3.1.3.36, 3.1.3.64
   H2O + 1-phosphatidyl-1D-myo-inositol 3-phosphate (1-16:0, 2-16:1) -> phosphate + 1-phosphatidyl-1D-myo-inositol (1-16:0, 2-16:1)  (cytoplasm)
   Genes: Hanpo2_94126 or Hanpo2_17384 or Hanpo2_92152 or Hanpo2_17384 or Hanpo2_92152
   Note: Included by getModelFromHomology

153. PI 3,5-P2 phosphatase (1-16:1, 2-16:1), cytoplasm, EC 3.1.3.-, 3.1.3.36
   H2O + 1-phosphatidyl-1D-myo-inositol 3,5-bisphosphate (1-16:1, 2-16:1) -> phosphate + 1-phosphatidyl-1D-myo-inositol 3-phosphate (1-16:1, 2-16:1)  (cytoplasm)
   Genes: Hanpo2_17384 or Hanpo2_92152 or Hanpo2_17384 or Hanpo2_92152
   Note: Included by getModelFromHomology

154. PI 3-P phosphatase (1-16:1, 2-16:1), cytoplasm, EC 3.1.3.-, 3.1.3.36, 3.1.3.64
   H2O + 1-phosphatidyl-1D-myo-inositol 3-phosphate (1-16:1, 2-16:1) -> phosphate + 1-phosphatidyl-1D-myo-inositol (1-16:1, 2-16:1)  (cytoplasm)
   Genes: Hanpo2_94126 or Hanpo2_17384 or Hanpo2_92152 or Hanpo2_17384 or Hanpo2_92152
   Note: Included by getModelFromHomology

155. PI 3,5-P2 phosphatase (1-18:0, 2-16:1), cytoplasm, EC 3.1.3.-, 3.1.3.36
   H2O + 1-phosphatidyl-1D-myo-inositol 3,5-bisphosphate (1-18:0, 2-16:1) -> phosphate + 1-phosphatidyl-1D-myo-inositol 3-phosphate (1-18:0, 2-16:1)  (cytoplasm)
   Genes: Hanpo2_17384 or Hanpo2_92152 or Hanpo2_17384 or Hanpo2_92152
   Note: Included by getModelFromHomology

156. PI 3-P phosphatase (1-18:0, 2-16:1), cytoplasm, EC 3.1.3.-, 3.1.3.36, 3.1.3.64
   H2O + 1-phosphatidyl-1D-myo-inositol 3-phosphate (1-18:0, 2-16:1) -> phosphate + 1-phosphatidyl-1D-myo-inositol (1-18:0, 2-16:1)  (cytoplasm)
   Genes: Hanpo2_94126 or Hanpo2_17384 or Hanpo2_92152 or Hanpo2_17384 or Hanpo2_92152
   Note: Included by getModelFromHomology

157. PI 3,5-P2 phosphatase (1-18:1, 2-16:1), cytoplasm, EC 3.1.3.-, 3.1.3.36
   H2O + 1-phosphatidyl-1D-myo-inositol 3,5-bisphosphate (1-18:1, 2-16:1) -> phosphate + 1-phosphatidyl-1D-myo-inositol 3-phosphate (1-18:1, 2-16:1)  (cytoplasm)
   Genes: Hanpo2_17384 or Hanpo2_92152 or Hanpo2_17384 or Hanpo2_92152
   Note: Included by getModelFromHomology

158. PI 3-P phosphatase (1-18:1, 2-16:1), cytoplasm, EC 3.1.3.-, 3.1.3.36, 3.1.3.64
   H2O + 1-phosphatidyl-1D-myo-inositol 3-phosphate (1-18:1, 2-16:1) -> phosphate + 1-phosphatidyl-1D-myo-inositol (1-18:1, 2-16:1)  (cytoplasm)
   Genes: Hanpo2_94126 or Hanpo2_17384 or Hanpo2_92152 or Hanpo2_17384 or Hanpo2_92152
   Note: Included by getModelFromHomology

159. PI 3,5-P2 phosphatase (1-16:0, 2-18:1), cytoplasm, EC 3.1.3.-, 3.1.3.36
   H2O + 1-phosphatidyl-1D-myo-inositol 3,5-bisphosphate (1-16:0, 2-18:1) -> phosphate + 1-phosphatidyl-1D-myo-inositol 3-phosphate (1-16:0, 2-18:1)  (cytoplasm)
   Genes: Hanpo2_17384 or Hanpo2_92152 or Hanpo2_17384 or Hanpo2_92152
   Note: Included by getModelFromHomology

160. PI 3-P phosphatase (1-16:0, 2-18:1), cytoplasm, EC 3.1.3.-, 3.1.3.36, 3.1.3.64
   H2O + 1-phosphatidyl-1D-myo-inositol 3-phosphate (1-16:0, 2-18:1) -> phosphate + 1-phosphatidyl-1D-myo-inositol (1-16:0, 2-18:1)  (cytoplasm)
   Genes: Hanpo2_94126 or Hanpo2_17384 or Hanpo2_92152 or Hanpo2_17384 or Hanpo2_92152
   Note: Included by getModelFromHomology

161. PI 3,5-P2 phosphatase (1-16:1, 2-18:1), cytoplasm, EC 3.1.3.-, 3.1.3.36
   H2O + 1-phosphatidyl-1D-myo-inositol 3,5-bisphosphate (1-16:1, 2-18:1) -> phosphate + 1-phosphatidyl-1D-myo-inositol 3-phosphate (1-16:1, 2-18:1)  (cytoplasm)
   Genes: Hanpo2_17384 or Hanpo2_92152 or Hanpo2_17384 or Hanpo2_92152
   Note: Included by getModelFromHomology

162. PI 3-P phosphatase (1-16:1, 2-18:1), cytoplasm, EC 3.1.3.-, 3.1.3.36, 3.1.3.64
   H2O + 1-phosphatidyl-1D-myo-inositol 3-phosphate (1-16:1, 2-18:1) -> phosphate + 1-phosphatidyl-1D-myo-inositol (1-16:1, 2-18:1)  (cytoplasm)
   Genes: Hanpo2_94126 or Hanpo2_17384 or Hanpo2_92152 or Hanpo2_17384 or Hanpo2_92152
   Note: Included by getModelFromHomology

163. PI 3,5-P2 phosphatase (1-18:0, 2-18:1), cytoplasm, EC 3.1.3.-, 3.1.3.36
   H2O + 1-phosphatidyl-1D-myo-inositol 3,5-bisphosphate (1-18:0, 2-18:1) -> phosphate + 1-phosphatidyl-1D-myo-inositol 3-phosphate (1-18:0, 2-18:1)  (cytoplasm)
   Genes: Hanpo2_17384 or Hanpo2_92152 or Hanpo2_17384 or Hanpo2_92152
   Note: Included by getModelFromHomology

164. PI 3-P phosphatase (1-18:0, 2-18:1), cytoplasm, EC 3.1.3.-, 3.1.3.36, 3.1.3.64
   H2O + 1-phosphatidyl-1D-myo-inositol 3-phosphate (1-18:0, 2-18:1) -> phosphate + 1-phosphatidyl-1D-myo-inositol (1-18:0, 2-18:1)  (cytoplasm)
   Genes: Hanpo2_94126 or Hanpo2_17384 or Hanpo2_92152 or Hanpo2_17384 or Hanpo2_92152
   Note: Included by getModelFromHomology

165. PI 3,5-P2 phosphatase (1-18:1, 2-18:1), cytoplasm, EC 3.1.3.-, 3.1.3.36
   H2O + 1-phosphatidyl-1D-myo-inositol 3,5-bisphosphate (1-18:1, 2-18:1) -> phosphate + 1-phosphatidyl-1D-myo-inositol 3-phosphate (1-18:1, 2-18:1)  (cytoplasm)
   Genes: Hanpo2_17384 or Hanpo2_92152 or Hanpo2_17384 or Hanpo2_92152
   Note: Included by getModelFromHomology

166. PI 3-P phosphatase (1-18:1, 2-18:1), cytoplasm, EC 3.1.3.-, 3.1.3.36, 3.1.3.64
   H2O + 1-phosphatidyl-1D-myo-inositol 3-phosphate (1-18:1, 2-18:1) -> phosphate + 1-phosphatidyl-1D-myo-inositol (1-18:1, 2-18:1)  (cytoplasm)
   Genes: Hanpo2_94126 or Hanpo2_17384 or Hanpo2_92152 or Hanpo2_17384 or Hanpo2_92152
   Note: Included by getModelFromHomology

167. PI 4,5-P2 phosphatase (1-16:0, 2-16:1), cytoplasm, EC 3.1.3.-, 3.1.3.36
   H2O + 1-phosphatidyl-1D-myo-inositol 4,5-bisphosphate (1-16:0, 2-16:1) -> phosphate + 1-phosphatidyl-1D-myo-inositol 4-phosphate (1-16:0, 2-16:1)  (cytoplasm)
   Genes: Hanpo2_17384 or Hanpo2_17384 or Hanpo2_92152 or Hanpo2_17384 or Hanpo2_92152
   Note: Included by getModelFromHomology

168. PI 4-P phosphatase (1-16:0, 2-16:1), cytoplasm, EC 3.1.3.-, 3.1.3.36
   H2O + 1-phosphatidyl-1D-myo-inositol 4-phosphate (1-16:0, 2-16:1) -> phosphate + 1-phosphatidyl-1D-myo-inositol (1-16:0, 2-16:1)  (cytoplasm)
   Genes: Hanpo2_17384 or Hanpo2_92152 or Hanpo2_17384 or Hanpo2_92152
   Note: Included by getModelFromHomology

169. PI 4,5-P2 phosphatase (1-16:1, 2-16:1), cytoplasm, EC 3.1.3.-, 3.1.3.36
   H2O + 1-phosphatidyl-1D-myo-inositol 4,5-bisphosphate (1-16:1, 2-16:1) -> phosphate + 1-phosphatidyl-1D-myo-inositol 4-phosphate (1-16:1, 2-16:1)  (cytoplasm)
   Genes: Hanpo2_17384 or Hanpo2_17384 or Hanpo2_92152 or Hanpo2_17384 or Hanpo2_92152
   Note: Included by getModelFromHomology

170. PI 4-P phosphatase (1-16:1, 2-16:1), cytoplasm, EC 3.1.3.-, 3.1.3.36
   H2O + 1-phosphatidyl-1D-myo-inositol 4-phosphate (1-16:1, 2-16:1) -> phosphate + 1-phosphatidyl-1D-myo-inositol (1-16:1, 2-16:1)  (cytoplasm)
   Genes: Hanpo2_17384 or Hanpo2_92152 or Hanpo2_17384 or Hanpo2_92152
   Note: Included by getModelFromHomology

171. PI 4,5-P2 phosphatase (1-18:0, 2-16:1), cytoplasm, EC 3.1.3.-, 3.1.3.36
   H2O + 1-phosphatidyl-1D-myo-inositol 4,5-bisphosphate (1-18:0, 2-16:1) -> phosphate + 1-phosphatidyl-1D-myo-inositol 4-phosphate (1-18:0, 2-16:1)  (cytoplasm)
   Genes: Hanpo2_17384 or Hanpo2_17384 or Hanpo2_92152 or Hanpo2_17384 or Hanpo2_92152
   Note: Included by getModelFromHomology

172. PI 4-P phosphatase (1-18:0, 2-16:1), cytoplasm, EC 3.1.3.-, 3.1.3.36
   H2O + 1-phosphatidyl-1D-myo-inositol 4-phosphate (1-18:0, 2-16:1) -> phosphate + 1-phosphatidyl-1D-myo-inositol (1-18:0, 2-16:1)  (cytoplasm)
   Genes: Hanpo2_17384 or Hanpo2_92152 or Hanpo2_17384 or Hanpo2_92152
   Note: Included by getModelFromHomology

173. PI 4,5-P2 phosphatase (1-18:1, 2-16:1), cytoplasm, EC 3.1.3.-, 3.1.3.36
   H2O + 1-phosphatidyl-1D-myo-inositol 4,5-bisphosphate (1-18:1, 2-16:1) -> phosphate + 1-phosphatidyl-1D-myo-inositol 4-phosphate (1-18:1, 2-16:1)  (cytoplasm)
   Genes: Hanpo2_17384 or Hanpo2_17384 or Hanpo2_92152 or Hanpo2_17384 or Hanpo2_92152
   Note: Included by getModelFromHomology

174. PI 4-P phosphatase (1-18:1, 2-16:1), cytoplasm, EC 3.1.3.-, 3.1.3.36
   H2O + 1-phosphatidyl-1D-myo-inositol 4-phosphate (1-18:1, 2-16:1) -> phosphate + 1-phosphatidyl-1D-myo-inositol (1-18:1, 2-16:1)  (cytoplasm)
   Genes: Hanpo2_17384 or Hanpo2_92152 or Hanpo2_17384 or Hanpo2_92152
   Note: Included by getModelFromHomology

175. PI 4,5-P2 phosphatase (1-16:0, 2-18:1), cytoplasm, EC 3.1.3.-, 3.1.3.36
   H2O + 1-phosphatidyl-1D-myo-inositol 4,5-bisphosphate (1-16:0, 2-18:1) -> phosphate + 1-phosphatidyl-1D-myo-inositol 4-phosphate (1-16:0, 2-18:1)  (cytoplasm)
   Genes: Hanpo2_17384 or Hanpo2_17384 or Hanpo2_92152 or Hanpo2_17384 or Hanpo2_92152
   Note: Included by getModelFromHomology

176. PI 4-P phosphatase (1-16:0, 2-18:1), cytoplasm, EC 3.1.3.-, 3.1.3.36
   H2O + 1-phosphatidyl-1D-myo-inositol 4-phosphate (1-16:0, 2-18:1) -> phosphate + 1-phosphatidyl-1D-myo-inositol (1-16:0, 2-18:1)  (cytoplasm)
   Genes: Hanpo2_17384 or Hanpo2_92152 or Hanpo2_17384 or Hanpo2_92152
   Note: Included by getModelFromHomology

177. PI 4,5-P2 phosphatase (1-16:1, 2-18:1), cytoplasm, EC 3.1.3.-, 3.1.3.36
   H2O + 1-phosphatidyl-1D-myo-inositol 4,5-bisphosphate (1-16:1, 2-18:1) -> phosphate + 1-phosphatidyl-1D-myo-inositol 4-phosphate (1-16:1, 2-18:1)  (cytoplasm)
   Genes: Hanpo2_17384 or Hanpo2_17384 or Hanpo2_92152 or Hanpo2_17384 or Hanpo2_92152
   Note: Included by getModelFromHomology

178. PI 4-P phosphatase (1-16:1, 2-18:1), cytoplasm, EC 3.1.3.-, 3.1.3.36
   H2O + 1-phosphatidyl-1D-myo-inositol 4-phosphate (1-16:1, 2-18:1) -> phosphate + 1-phosphatidyl-1D-myo-inositol (1-16:1, 2-18:1)  (cytoplasm)
   Genes: Hanpo2_17384 or Hanpo2_92152 or Hanpo2_17384 or Hanpo2_92152
   Note: Included by getModelFromHomology

179. PI 4,5-P2 phosphatase (1-18:0, 2-18:1), cytoplasm, EC 3.1.3.-, 3.1.3.36
   H2O + 1-phosphatidyl-1D-myo-inositol 4,5-bisphosphate (1-18:0, 2-18:1) -> phosphate + 1-phosphatidyl-1D-myo-inositol 4-phosphate (1-18:0, 2-18:1)  (cytoplasm)
   Genes: Hanpo2_17384 or Hanpo2_17384 or Hanpo2_92152 or Hanpo2_17384 or Hanpo2_92152
   Note: Included by getModelFromHomology

180. PI 4-P phosphatase (1-18:0, 2-18:1), cytoplasm, EC 3.1.3.-, 3.1.3.36
   H2O + 1-phosphatidyl-1D-myo-inositol 4-phosphate (1-18:0, 2-18:1) -> phosphate + 1-phosphatidyl-1D-myo-inositol (1-18:0, 2-18:1)  (cytoplasm)
   Genes: Hanpo2_17384 or Hanpo2_92152 or Hanpo2_17384 or Hanpo2_92152
   Note: Included by getModelFromHomology

181. PI 4,5-P2 phosphatase (1-18:1, 2-18:1), cytoplasm, EC 3.1.3.-, 3.1.3.36
   H2O + 1-phosphatidyl-1D-myo-inositol 4,5-bisphosphate (1-18:1, 2-18:1) -> phosphate + 1-phosphatidyl-1D-myo-inositol 4-phosphate (1-18:1, 2-18:1)  (cytoplasm)
   Genes: Hanpo2_17384 or Hanpo2_17384 or Hanpo2_92152 or Hanpo2_17384 or Hanpo2_92152
   Note: Included by getModelFromHomology

182. PI 4-P phosphatase (1-18:1, 2-18:1), cytoplasm, EC 3.1.3.-, 3.1.3.36
   H2O + 1-phosphatidyl-1D-myo-inositol 4-phosphate (1-18:1, 2-18:1) -> phosphate + 1-phosphatidyl-1D-myo-inositol (1-18:1, 2-18:1)  (cytoplasm)
   Genes: Hanpo2_17384 or Hanpo2_92152 or Hanpo2_17384 or Hanpo2_92152
   Note: Included by getModelFromHomology